Protein homeostasis > protein quality control > ER Quality Control (ERQC) machinery > calnexin/calreticulin chaperone system > CNX-CRT cycle > lectin chaperone (CNX)
Utricularia gibba, MapMan bin assignment (PLAZA 5.0)

Identifier: 19.1.1.1.1.1
Parent bin: Protein homeostasis > protein quality control > ER Quality Control (ERQC) machinery > calnexin/calreticulin chaperone system > CNX-CRT cycle

Genes assigned to this bin (2):
- unitig_747.g21316
- unitig_899.g14824
